Citric Acid Cycle in Aquimarina amphilecti DSM 25232
Subsystem of EMBL GEMs Aquimarina amphilecti DSM 25232, a genome-scale metabolic model of Aquimarina amphilecti DSM 25232. It holds 12 reactions and 14 genes.
The model file names no subsystems; reactions are grouped by the subsystem or pathway that their identifiers have in BiGG, VMH, KEGG or MetaCyc, so a group may be only a fragment of its pathway.

reaction | equation | compartment | EC | gene rule | PMID
Oxoglutarate dehydrogenase (dihydrolipoamide S-succinyltransferase) | CoA + S Succinyldihydrolipoamide => Succinyl-CoA + Dihydrolipoamide | cytosol | 2.3.1.61 | WP_091408099.1 or WP_091410582.1 | -
Succinyl-CoA synthetase (ADP-forming) | ATP + CoA + Succinate <=> ADP + Phosphate + Succinyl-CoA | cytosol | 6.2.1.5 | WP_091405851.1 and WP_091410670.1 | -
Fumarase | Fumarate + H2O <=> L-Malate | cytosol | 4.2.1.2 | WP_091412125.1 | -
Malate dehydrogenase | L-Malate + NAD+ <=> H+ + NADH + Oxaloacetate | cytosol | 1.1.1.37 | WP_091412352.1 | -
Citrate synthase | Acetyl-CoA + H2O + Oxaloacetate => Citrate + CoA + H+ | cytosol | 2.3.3.3 | WP_091411308.1 | -
Aconitase | Citrate <=> Isocitrate | cytosol | 4.2.1.3 | WP_091410727.1 or WP_091410729.1 | -
Aconitase (half-reaction B, Isocitrate hydro-lyase) | Cis-Aconitate + H2O <=> Isocitrate | cytosol | 4.2.1.3 | WP_091410727.1 | -
Isocitrate dehydrogenase (NADP) | Isocitrate + NADP+ <=> 2-Oxoglutarate + CO2 + NADPH | cytosol | 1.1.1.42 | WP_091411941.1 | -
2-Oxogluterate dehydrogenase | 2-Oxoglutarate + CoA + NAD+ => CO2 + NADH + Succinyl-CoA | cytosol | 2.3.1.61 | WP_091408099.1 and WP_091408100.1 and WP_091412054.1 | -
2 oxoglutarate decarboxylase | 2-Oxoglutarate + H+ => CO2 + Succinic semialdehyde | cytosol | 4.1.1.71 | WP_091405915.1 or WP_091408100.1 | -
Aconitase (half-reaction A, Citrate hydro-lyase) | Citrate <=> Cis-Aconitate + H2O | cytosol | 4.2.1.3 | WP_091410727.1 | -
Succinate dehydrogenase | FADH2 + Fumarate => FAD + Succinate | cytosol | 1.3.5.1 | WP_091409668.1 | -

Genes: WP_091410727.1, WP_091410729.1, WP_091408099.1, WP_091410582.1, WP_091408100.1, WP_091412054.1, WP_091411308.1, WP_091412125.1, WP_091411941.1, WP_091412352.1, WP_091405915.1, WP_091409668.1, WP_091405851.1, WP_091410670.1